# Methane metabolism - Campylobacter hepaticus
KEGG pathway chw00680
Organism: Campylobacter hepaticus (Prokaryotes > Bacteria > Campylobacterota > Campylobacter)
The steps and any description are KEGG's general ones. This genome's genes are matched to them by orthology.
Only part of this genome's gene assignments is listed here.
Class: Metabolism > Energy metabolism

## Serine biosynthesis, glycerate-3P => serine (module M00020, partly present)
1) 3-Phospho-D-glycerate => 3-Phosphonooxypyruvate. Reaction R01513.
2) 3-Phosphonooxypyruvate => O-Phospho-L-serine. O-Phospho-L-serine + 2-Oxoglutarate <=> 3-Phosphonooxypyruvate + L-Glutamate (R04173, EC 2.6.1.52). Catalysed by phosphoserine aminotransferase: serC (A2J15_007165).
3) O-Phospho-L-serine => L-Serine. O-Phospho-L-serine + H2O <=> L-Serine + Orthophosphate (R00582, EC 3.1.3.3). Catalysed by phosphoserine phosphatase: serB (A2J15_006985).

## Further reactions
Glycine => L-Serine. 5,10-Methylenetetrahydrofolate + Glycine + H2O <=> Tetrahydrofolate + L-Serine (R00945, EC 2.1.2.1). Catalysed by glycine hydroxymethyltransferase: A2J15_007510.
Oxaloacetate => (S)-Malate. (S)-Malate + NAD+ <=> Oxaloacetate + NADH + H+ (R00342, EC 1.1.1.37). Catalysed by malate dehydrogenase: A2J15_004440.
(2R)-3-Sulfolactate => 3-Sulfopyruvate. (2R)-3-Sulfolactate + NAD+ <=> 3-Sulfopyruvate + NADH + H+ (R07136, EC 1.1.1.37). Catalysed by malate dehydrogenase: A2J15_004440.
D-Fructose 1,6-bisphosphate => D-Fructose 6-phosphate. D-Fructose 1,6-bisphosphate + H2O <=> D-Fructose 6-phosphate + Orthophosphate (R00762, EC 3.1.3.11). Catalysed by fructose-1,6-bisphosphatase I: A2J15_002600.
L-Serine => 5,10-Methylenetetrahydromethanopterin. L-Serine + 5,6,7,8-Tetrahydromethanopterin <=> 5,10-Methylenetetrahydromethanopterin + Glycine + H2O (R09099, EC 2.1.2.1). Catalysed by glycine hydroxymethyltransferase: A2J15_007510.
2-Phospho-D-glycerate <=> 3-Phospho-D-glycerate (R01518, EC 5.4.2.12). Catalysed by 2,3-bisphosphoglycerate-independent phosphoglycerate mutase: A2J15_000130.
Formate => CO2. Formate + NAD+ <=> H+ + CO2 + NADH (R00519, EC 1.17.1.9). Catalysed by formate dehydrogenase major subunit: A2J15_004025; formate dehydrogenase iron-sulfur subunit: A2J15_004020.
